A KEGG organism pathway
Organism: Alternaria alternata (Eukaryotes > Fungi > Ascomycetes > Dothideomycetes)
Projected from a reference pathway through KEGG orthologs, so not all of it need apply to this organism.

Reactions
* L-Methionine => S-Adenosyl-L-methionine. Orthophosphate + Diphosphate + S-Adenosyl-L-methionine <=> ATP + L-Methionine + H2O (R00177, EC 2.5.1.6). Catalysed by S-adenosylmethionine synthetase: CC77DRAFT_183768, CC77DRAFT_568645.
* cis-beta-D-Glucosyl-2-hydroxycinnamate => cis-2-Hydroxycinnamate. cis-beta-D-Glucosyl-2-hydroxycinnamate + H2O <=> cis-2-Hydroxycinnamate + D-Glucose (R04998, EC 3.2.1.21). Catalysed by beta-glucosidase: CC77DRAFT_1025043; beta-glucosidase: CC77DRAFT_1018301, CC77DRAFT_1027247, CC77DRAFT_1028475, CC77DRAFT_1031894, CC77DRAFT_1067993, CC77DRAFT_1097923, CC77DRAFT_284524, CC77DRAFT_320687, CC77DRAFT_450050, CC77DRAFT_746079, CC77DRAFT_867925, CC77DRAFT_933344, CC77DRAFT_952110, CC77DRAFT_975251.
* 3-Dehydroshikimate => 3,5-Dehydroshikimate. 3-Dehydroshikimate + NADP+ <=> 3,5-Dehydroshikimate + NADPH + H+ (R12885, EC 1.1.1.25). Catalysed by pentafunctional AROM polypeptide: CC77DRAFT_1090647.

This pathway is Biosynthesis of various plant secondary metabolites - Alternaria alternata.
KEGG pathway aalt00999
Class: Metabolism > Biosynthesis of other secondary metabolites
